Glutathione metabolism in Palleronia aestuarii

Class: Sulfur metabolism. Proteins placed by automatic annotation (unreviewed entries).

Member: gamma-glutamyltransferase (EC 2.3.2.2); glutathione gamma-glutamate hydrolase (EC 3.4.19.13). Genes: LX81_01803 (A0A2W7NA98)
  an N-terminal (5-L-glutamyl)-[peptide] + an alpha-amino acid = 5-L-glutamyl amino acid + an N-terminal L-alpha-aminoacyl-[peptide] [RHEA:23904]
  glutathione + H2O = L-cysteinylglycine + L-glutamate [RHEA:28807]
  an S-substituted glutathione + H2O = an S-substituted L-cysteinylglycine + L-glutamate [RHEA:59468]
Member: glutathione gamma-glutamate hydrolase (EC 3.4.19.13); gamma-glutamyltransferase (EC 2.3.2.2). Genes: LX81_02530 (A0A2W7NAU8)
  an S-substituted glutathione + H2O = an S-substituted L-cysteinylglycine + L-glutamate [RHEA:59468]
  glutathione + H2O = L-cysteinylglycine + L-glutamate [RHEA:28807]
  an N-terminal (5-L-glutamyl)-[peptide] + an alpha-amino acid = 5-L-glutamyl amino acid + an N-terminal L-alpha-aminoacyl-[peptide] [RHEA:23904]
